Photosynthesis > photophosphorylation > photosystem II > PS-II complex > component PsbTc
Punica granatum, MapMan bin assignment (PLAZA 5.0)

Identifier: 1.1.1.2.9
Parent bin: Photosynthesis > photophosphorylation > photosystem II > PS-II complex

Genes assigned to this bin (1):
- PGR111G0121
